A KEGG organism pathway
Organism: Edaphobacter albus (Prokaryotes > Bacteria > Acidobacteriota > Edaphobacter)
The steps and any description are KEGG's general ones. This genome's genes are matched to them by orthology.

[Reactions]
- 2-Dehydropantoate <=> (R)-Pantoate. (R)-Pantoate + NADP+ <=> 2-Dehydropantoate + NADPH + H+ (R02472, EC 1.1.1.169). Catalysed by 2-dehydropantoate 2-reductase: H7846_01295.
- D-4'-Phosphopantothenate => (R)-4'-Phosphopantothenoyl-L-cysteine. CTP + D-4'-Phosphopantothenate + L-Cysteine <=> CMP + Diphosphate + (R)-4'-Phosphopantothenoyl-L-cysteine (R04231, EC 6.3.2.5). Catalysed by phosphopantothenoylcysteine decarboxylase / phosphopantothenate---cysteine ligase: coaBC (H7846_01020).
- (R)-4'-Phosphopantothenoyl-L-cysteine => Pantetheine 4'-phosphate. (R)-4'-Phosphopantothenoyl-L-cysteine <=> Pantetheine 4'-phosphate + CO2 (R03269, EC 4.1.1.36). Catalysed by phosphopantothenoylcysteine decarboxylase / phosphopantothenate---cysteine ligase: coaBC.
- Pantetheine 4'-phosphate <=> Dephospho-CoA. ATP + Pantetheine 4'-phosphate <=> Diphosphate + Dephospho-CoA (R03035, EC 2.7.7.3). Catalysed by pantetheine-phosphate adenylyltransferase: coaD (H7846_04590).
- L-Valine <=> 3-Methyl-2-oxobutanoic acid. L-Valine + 2-Oxoglutarate <=> 3-Methyl-2-oxobutanoic acid + L-Glutamate (R01214, EC 2.6.1.42). Catalysed by branched-chain amino acid aminotransferase: H7846_03740.
- Pantothenate => D-4'-Phosphopantothenate. ATP + Pantothenate <=> ADP + D-4'-Phosphopantothenate (R03018, EC 2.7.1.33). Catalysed by type I pantothenate kinase: H7846_07490.
- Pantetheine 4'-phosphate <=> Dephospho-CoA. Dephospho-CoA + H2O <=> Pantetheine 4'-phosphate + AMP (R03036, EC 3.6.1.9). Catalysed by nucleoside triphosphate diphosphatase: mazG (H7846_07350).
- CoA + Apo-[acyl-carrier protein] => Acyl-carrier protein + Adenosine 3',5'-bisphosphate. CoA + Apo-[acyl-carrier protein] <=> Adenosine 3',5'-bisphosphate + Acyl-carrier protein (R01625, EC 2.7.8.7). Catalysed by holo-[acyl-carrier protein] synthase: H7846_05790.
- Pyruvate => (S)-2-Acetolactate. (S)-2-Acetolactate + CO2 <=> 2 Pyruvate (R00226, EC 2.2.1.6). Catalysed by acetolactate synthase I/II/III large subunit: ilvB (H7846_15195); acetolactate synthase I/III small subunit: ilvN (H7846_15200).
- (S)-2-Acetolactate => (R)-2,3-Dihydroxy-3-methylbutanoate. (R)-2,3-Dihydroxy-3-methylbutanoate + NADP+ <=> (S)-2-Acetolactate + NADPH + H+ (R04439, EC 1.1.1.86). Catalysed by ketol-acid reductoisomerase: ilvC (H7846_15205).
- (R)-2,3-Dihydroxy-3-methylbutanoate => 3-Methyl-2-oxobutanoic acid. (R)-2,3-Dihydroxy-3-methylbutanoate <=> 3-Methyl-2-oxobutanoic acid + H2O (R04441, EC 4.2.1.9). Catalysed by dihydroxy-acid dehydratase: ilvD (H7846_15185).
- Pantetheine => Pantetheine 4'-phosphate. ATP + Pantetheine <=> ADP + Pantetheine 4'-phosphate (R02971, EC 2.7.1.33). Catalysed by type I pantothenate kinase: H7846_07490.
- N-((R)-Pantothenoyl)-L-cysteine => (R)-4'-Phosphopantothenoyl-L-cysteine. ATP + N-((R)-Pantothenoyl)-L-cysteine <=> ADP + (R)-4'-Phosphopantothenoyl-L-cysteine (R04391, EC 2.7.1.33). Catalysed by type I pantothenate kinase: H7846_07490.

The pathway described above: Pantothenate and CoA biosynthesis - Edaphobacter albus
KEGG pathway edg00770
Class: Metabolism > Metabolism of cofactors and vitamins

[Modules complete in this genome]
- Valine/isoleucine biosynthesis, pyruvate => valine / 2-oxobutanoate => isoleucine (M00019)
